Dehalococcoides mccartyi GT

Carbohydrate-active enzymes of this genome, by CAZy family (locus or protein name [GenBank protein]).
Taxonomy ID: 633145
Lineage: cellular organisms; Bacteria; Bacillati; Chloroflexota; Dehalococcoidia; Dehalococcoidales; Dehalococcoidaceae; Dehalococcoides; Dehalococcoides mccartyi
GlycosylTransferases (GT) in 3 proteins

GT4
  DehalGT_0822 [ADC74188.1]
  DehalGT_0843 [ADC74208.1]
  DehalGT_0260 [ADC73627.1]